Organism: Cellulomonas xylanilytica. Proteins placed by automatic annotation (unreviewed entries).

Sub-pathway: AMP from IMP
Step 1 of 2: adenylosuccinate synthase (EC 6.3.4.4). Genes: purA (CXY01_08120, A0A510V048)
  IMP + L-aspartate + GTP = N(6)-(1,2-dicarboxyethyl)-AMP + GDP + phosphate + 2 H(+) [RHEA:15753]

Pathway: AMP biosynthesis via de novo pathway (purine metabolism) in Cellulomonas xylanilytica.
